D-tagatose 6-phosphate degradation in Sporosarcina globispora

Class: Carbohydrate metabolism. Proteins placed by automatic annotation (unreviewed entries).

Sub-pathway: D-glyceraldehyde 3-phosphate and glycerone phosphate from D-tagatose 6-phosphate
Step 1 of 2: tagatose-6-phosphate kinase (EC 2.7.1.144). Genes: AF332_12770 (A0A0M0GCH7), AF332_19565 (A0A0M0GFT5)
  D-tagatofuranose 6-phosphate + ATP = D-tagatofuranose 1,6-bisphosphate + ADP + H(+) [RHEA:12420]
Step 2 of 2: tagatose-bisphosphate aldolase (EC 4.1.2.40). Genes: lacD (AF332_19560, A0A0M0GFZ4)
  D-tagatofuranose 1,6-bisphosphate = D-glyceraldehyde 3-phosphate + dihydroxyacetone phosphate [RHEA:22948]
